DYNC2LI1: predicted functional interactions
Reactome functional interaction network. Organism: Homo sapiens.

- DYNC2LI1 has a predicted functional interaction (classifier score) with DNAI2 (0.90).